Organism: Opisthocomus hoazin. Proteins placed by automatic annotation (unreviewed entries).

Sub-pathway: isocitrate from oxaloacetate
Step 2 of 2: aconitate hydratase (EC 4.2.1.3). Genes: N306_07379 (A0A091W870)
  citrate = D-threo-isocitrate [RHEA:10336]

Sub-pathway: succinate from succinyl-CoA (ligase route)
Step 1 of 1: succinate--CoA ligase (ADP-forming) (EC 6.2.1.5). Genes: N306_06172 (A0A091WPY4)
  succinate + ATP + CoA = succinyl-CoA + ADP + phosphate [RHEA:17661]
Step 1 of 1: succinate--CoA ligase (GDP-forming) (EC 6.2.1.4). Genes: N306_07185 (A0A091W9R6)
  GTP + succinate + CoA = succinyl-CoA + GDP + phosphate [RHEA:22120]

Sub-pathway: fumarate from succinate (eukaryal route)
Step 1 of 1: succinate dehydrogenase (EC 1.3.5.1). Genes: N306_08358 (A0A091VI56)
  a quinone + succinate = fumarate + a quinol [RHEA:40523]
  (R)-malate + a quinone = enol-oxaloacetate + a quinol [RHEA:79827]
  (S)-malate + a quinone = enol-oxaloacetate + a quinol [RHEA:79831]
  a ubiquinone + succinate = a ubiquinol + fumarate [RHEA:13713]

Sub-pathway: (S)-malate from fumarate
Step 1 of 1: fumarate hydratase (EC 4.2.1.2). Genes: N306_08359 (A0A091VGA3)
  (S)-malate = fumarate + H2O [RHEA:12460]

Pathway: tricarboxylic acid cycle (carbohydrate metabolism) in Opisthocomus hoazin.
